Organism: Pseudolysobacter antarcticus AQ6-296, genome GCF_004168365.1 (Gammaproteobacteria); 9 of 10 orthologous groups of one pathway present.

- PyrB, Asparta (COG0540; Hte carbamoyltransferase, catalytic subunit): ELE36_RS16025 (WP_129835034.1, 315 aa)
- AllB, Dihydroorotase (COG0044; EC 3.5.2.3): ELE36_RS04645 (WP_129831977.1, 476 aa), ELE36_RS12355 (WP_129833732.1, 445 aa), ELE36_RS15835 (WP_207215798.1, 396 aa)
- PyrD, Dihydroorotate dehydrogenase (COG0167; EC 1.3.5.2): ELE36_RS04655 (WP_129831979.1, 423 aa), ELE36_RS13585 (WP_129834169.1, 339 aa)
- PyrE, Orotate phosphoribosyltransferase (COG0461; EC 2.4.2.10): ELE36_RS01435 (WP_129836541.1, 213 aa)
- PyrF, Orotidine-5'-phosphate decarboxylase (COG0284; EC 4.1.1.23): ELE36_RS00420 (WP_129831213.1, 240 aa)
- Adk, Adenylate kinase (COG0563; EC 2.7.4.3): ELE36_RS01915 (WP_129831489.1, 193 aa), ELE36_RS02420 (WP_207215845.1, 180 aa)
- PyrH, Uridylate kinase (COG0528; EC 2.7.4.22): ELE36_RS14535 (WP_129834515.1, 241 aa)
- Ndk, Nucleoside diphosphate kinase (COG0105; EC 2.7.4.6): ELE36_RS09880 (WP_129832903.1, 142 aa)
- PyrG, CTP synthase (UTP-ammonia lyase) (COG0504; EC 6.3.4.2): ELE36_RS11595 (WP_129833454.1, 553 aa)
Not found in this genome: PyrC (COG0418)

Pathway or system: Pyrimidine biosynthesis.
